Menaquinone biosynthesis in Stygiolobus azoricus

Class: Quinol/quinone metabolism. Proteins placed by automatic annotation (unreviewed entries).

Other members. Genes: D1868_07210 (A0A650CQ62)
